Organism: Anseranas semipalmata. Proteins placed by automatic annotation (unreviewed entries).

Other members. Genes: Pias4 (ANSSEM_R10159, A0A7K9UQD2), Pias2 (ANSSEM_R12896, A0A7K9UXW4), Pias3 (ANSSEM_R02559, A0A7K9V0K6), Pias1 (ANSSEM_R14887, A0A7K9V0T7), Nsmce2 (ANSSEM_R01140, A0A7K9V295)

Pathway: protein sumoylation (protein modification) in Anseranas semipalmata.
